Methane metabolism - Mumia qirimensis
KEGG pathway mqr00680
Organism: Mumia qirimensis (Prokaryotes > Bacteria > Actinomycetota > Mumia)
The steps and any description are KEGG's general ones. This genome's genes are matched to them by orthology.
Only part of this genome's gene assignments is listed here.
Class: Metabolism > Energy metabolism

Serine biosynthesis, glycerate-3P => serine (module M00020, complete in this genome)
(1) 3-Phospho-D-glycerate => 3-Phosphonooxypyruvate. 3-Phospho-D-glycerate + NAD+ <=> 3-Phosphonooxypyruvate + NADH + H+ (R01513, EC 1.1.1.95). Catalysed by D-3-phosphoglycerate dehydrogenase / 2-oxoglutarate reductase: serA (AB3M34_21200).
(2) 3-Phosphonooxypyruvate => O-Phospho-L-serine. O-Phospho-L-serine + 2-Oxoglutarate <=> 3-Phosphonooxypyruvate + L-Glutamate (R04173, EC 2.6.1.52). Catalysed by phosphoserine aminotransferase: serC (AB3M34_04870).
(3) O-Phospho-L-serine => L-Serine. O-Phospho-L-serine + H2O <=> L-Serine + Orthophosphate (R00582, EC 3.1.3.3). Catalysed by phosphoserine phosphatase: serB (AB3M34_11820).

Formaldehyde assimilation, ribulose monophosphate pathway (module M00345, partly present)
(1) D-Ribulose 5-phosphate + Formaldehyde => D-arabino-Hex-3-ulose 6-phosphate. Reaction R05338.
(2) D-arabino-Hex-3-ulose 6-phosphate => D-Fructose 6-phosphate. Reaction R05339.
(3) D-Fructose 6-phosphate => D-Fructose 1,6-bisphosphate. ATP + D-Fructose 6-phosphate <=> ADP + D-Fructose 1,6-bisphosphate (R00756, EC 2.7.1.11). Catalysed by ATP-dependent phosphofructokinase / diphosphate-dependent phosphofructokinase: AB3M34_09025.
(4) D-Fructose 1,6-bisphosphate <=> D-Glyceraldehyde 3-phosphate. D-Fructose 1,6-bisphosphate <=> Glycerone phosphate + D-Glyceraldehyde 3-phosphate (R01068, EC 4.1.2.13). Catalysed by fructose-bisphosphate aldolase, class II: fbaA (AB3M34_02280).

Further reactions
Glycine => L-Serine. 5,10-Methylenetetrahydrofolate + Glycine + H2O <=> Tetrahydrofolate + L-Serine (R00945, EC 2.1.2.1). Catalysed by glycine hydroxymethyltransferase: glyA (AB3M34_00085).
2-Phospho-D-glycerate <=> Phosphoenolpyruvate. 2-Phospho-D-glycerate <=> Phosphoenolpyruvate + H2O (R00658, EC 4.2.1.11). Catalysed by enolase 1/2/3: eno (AB3M34_05440).
Acetyl phosphate <=> Acetyl-CoA. Acetyl-CoA + Orthophosphate <=> CoA + Acetyl phosphate (R00230, EC 2.3.1.8). Catalysed by phosphate acetyltransferase: pta (AB3M34_19135).
Acetate <=> Acetyl-CoA. ATP + Acetate + CoA <=> AMP + Diphosphate + Acetyl-CoA (R00235, EC 6.2.1.1). Catalysed by acetyl-CoA synthetase: acs (AB3M34_01590).
5-Amino-6-(1-D-ribitylamino)uracil => 5-Amino-5-(4-hydroxybenzyl)-6-(D-ribitylimino)-5,6-dihydrouracil. 5-Amino-6-(1-D-ribitylamino)uracil + L-Tyrosine + S-Adenosyl-L-methionine <=> 5-Amino-5-(4-hydroxybenzyl)-6-(D-ribitylimino)-5,6-dihydrouracil + Iminoglycine + L-Methionine + 5'-Deoxyadenosine (R12161, EC 2.5.1.147). Catalysed by FO synthase: AB3M34_05860.
5-Amino-5-(4-hydroxybenzyl)-6-(D-ribitylimino)-5,6-dihydrouracil => 7,8-Didemethyl-8-hydroxy-5-deazariboflavin. 5-Amino-5-(4-hydroxybenzyl)-6-(D-ribitylimino)-5,6-dihydrouracil + S-Adenosyl-L-methionine <=> 7,8-Didemethyl-8-hydroxy-5-deazariboflavin + Ammonia + L-Methionine + 5'-Deoxyadenosine (R12162, EC 4.3.1.32). Catalysed by FO synthase: AB3M34_05860.
(2S)-2-Phospholactate => (2S)-Lactyl-2-diphospho-5'-guanosine. (2S)-2-Phospholactate + GTP <=> (2S)-Lactyl-2-diphospho-5'-guanosine + Diphosphate (R09397, EC 2.7.7.68). Catalysed by 2-phospho-L-lactate/phosphoenolpyruvate guanylyltransferase: cofC (AB3M34_08360).
Coenzyme F420-0 => Coenzyme F420-1. Coenzyme F420-0 + GTP + L-Glutamate <=> Coenzyme F420-1 + GDP + Orthophosphate (R09399, EC 6.3.2.31). Catalysed by dehydro coenzyme F420 reductase / coenzyme F420-0:L-glutamate ligase / coenzyme F420-1:gamma-L-glutamate ligase: cofE (AB3M34_17650).
Coenzyme F420-1 => Coenzyme F420. Coenzyme F420-1 + GTP + L-Glutamate <=> Coenzyme F420 + GDP + Orthophosphate (R09400, EC 6.3.2.34). Catalysed by dehydro coenzyme F420 reductase / coenzyme F420-0:L-glutamate ligase / coenzyme F420-1:gamma-L-glutamate ligase: cofE.
D-Fructose 1,6-bisphosphate => D-Fructose 6-phosphate. D-Fructose 1,6-bisphosphate + H2O <=> D-Fructose 6-phosphate + Orthophosphate (R00762, EC 3.1.3.11). Catalysed by fructose-1,6-bisphosphatase II: glpX (AB3M34_05810).
L-Serine => 5,10-Methylenetetrahydromethanopterin. L-Serine + 5,6,7,8-Tetrahydromethanopterin <=> 5,10-Methylenetetrahydromethanopterin + Glycine + H2O (R09099, EC 2.1.2.1). Catalysed by glycine hydroxymethyltransferase: glyA.
2-Phospho-D-glycerate <=> 3-Phospho-D-glycerate (R01518, EC 5.4.2.11). Catalysed by 2,3-bisphosphoglycerate-dependent phosphoglycerate mutase: AB3M34_03210.
Phosphoenolpyruvate => Enolpyruvoyl-2-diphospho-5'-guanosine. Phosphoenolpyruvate + GTP <=> Enolpyruvoyl-2-diphospho-5'-guanosine + Diphosphate (R12646, EC 2.7.7.105). Catalysed by 2-phospho-L-lactate/phosphoenolpyruvate guanylyltransferase: cofC.
Dehydro coenzyme F420-0 => Coenzyme F420-0. Coenzyme F420-0 + FMN <=> Dehydro coenzyme F420-0 + Reduced FMN (R12720, EC 1.3.8.17). Catalysed by dehydro coenzyme F420 reductase / coenzyme F420-0:L-glutamate ligase / coenzyme F420-1:gamma-L-glutamate ligase: cofE.

Modules complete in this genome
Serine biosynthesis, glycerate-3P => serine (M00020)
